One subsystem of 38626 (GEMsforTrophicLevels), a genome-scale metabolic model of Phascolarctos cinereus: 50 reactions and 10 genes.

1. HMR 3053
   12,15,18,21-tetracosatetraenoyl-CoA + 11 CoA + 11 H2O + 11 NAD+ + 7 O2 -> 12 acetyl-CoA + 11 H+ + 7 H2O2 + 11 NADH  (peroxisome)

2. HMR 3054
   (9Z,12Z,15Z,18Z,21Z)-tetracosapentaenoyl-CoA + 11 CoA + 11 H2O + 11 NAD+ + 6 O2 -> 12 acetyl-CoA + 11 H+ + 6 H2O2 + 11 NADH  (peroxisome)

3. HMR 3055
   (9Z,12Z,15Z,18Z)-tetracosatetraenoyl-CoA + 11 CoA + 11 H2O + 11 NAD+ + 11 O2 -> 12 acetyl-CoA + 3 H+ + 11 H2O2 + 11 NADH  (peroxisome)

4. Acyl Coenzyme A Oxidase, EC 1.3.3.6
   hexacosanoyl-CoA + O2 -> (2E)-hexacosenoyl-CoA + H2O2  (peroxisome)
   Genes: ACOX1 or ACOX3
   Evidence: PMID 7876265, 17458872

5. Enoyl Coenzyme A Hydratase, EC 4.2.1.17
   (2E)-hexacosenoyl-CoA + H2O -> 3-hydroxyhexacosanoyl-CoA  (peroxisome)
   Genes: ECI2 and HADHA and ECI1 and EHHADH
   Evidence: PMID 16385454, 8902629, 9089413

6. 3-Hydroxyacyl Coenzyme A Dehydrogenase, EC 1.1.1.35, 1.1.1.211
   3-hydroxyhexacosanoyl-CoA + NAD+ -> 3-oxohexacosanoyl-CoA + H+ + NADH  (peroxisome)
   Genes: ACAA1 and HSD17B4 and EHHADH
   Evidence: PMID 16385454, 8902629, 9089413

7. HMR_3060, EC 2.3.1.16
   3-oxohexacosanoyl-CoA + CoA -> acetyl-CoA + tetracosanoyl-CoA  (peroxisome)
   Genes: (ENSPCIG00000032867 or ENSPCIG00000033330) and ACAA1
   Evidence: PMID 1679347

8. Acyl Coenzyme A Oxidase, EC 1.3.3.6
   O2 + tetracosanoyl-CoA -> (2E)-tetracosenoyl-CoA + H2O2  (peroxisome)
   Genes: ACOX1 or ACOX3

9. Enoyl Coenzyme A Hydratase, EC 4.2.1.17
   (2E)-tetracosenoyl-CoA + H2O -> 3-hydroxytetracosanoyl-CoA  (peroxisome)
   Genes: ECI2 and HADHA and ECI1 and EHHADH

10. 3-Hydroxyacyl Coenzyme A Dehydrogenase, EC 1.1.1.35, 1.1.1.211
   3-hydroxytetracosanoyl-CoA + NAD+ -> 3-oxotetracosanoyl-CoA + H+ + NADH  (peroxisome)
   Genes: ACAA1 and HSD17B4 and EHHADH

11. Acetyl Coenzyme A C-Acyltransferase, EC 2.3.1.16
   3-oxotetracosanoyl-CoA + CoA -> acetyl-CoA + docosanoyl-CoA  (peroxisome)
   Genes: (ENSPCIG00000032867 or ENSPCIG00000033330) and ACAA1

12. Acyl Coenzyme A Oxidase, EC 1.3.3.6
   docosanoyl-CoA + O2 -> (2E)-docosenoyl-CoA + H2O2  (peroxisome)
   Genes: ACOX1 or ACOX3

13. Enoyl Coenzyme A Hydratase, EC 4.2.1.17
   (2E)-docosenoyl-CoA + H2O -> 3-hydroxydocosanoyl-CoA  (peroxisome)
   Genes: ECI2 and HADHA and ECI1 and EHHADH

14. 3-Hydroxyacyl Coenzyme A Dehydrogenase, EC 1.1.1.35, 1.1.1.211
   3-hydroxydocosanoyl-CoA + NAD+ -> 3-oxodocosanoyl-CoA + H+ + NADH  (peroxisome)
   Genes: ACAA1 and HSD17B4 and EHHADH

15. Acetyl Coenzyme A C-Acyltransferase, EC 2.3.1.16
   3-oxodocosanoyl-CoA + CoA -> acetyl-CoA + eicosanoyl-CoA  (peroxisome)
   Genes: (ENSPCIG00000032867 or ENSPCIG00000033330) and ACAA1

16. Acyl Coenzyme A Oxidase, EC 1.3.3.6
   eicosanoyl-CoA + O2 -> (2E)-eicosenoyl-CoA + H2O2  (peroxisome)
   Genes: ACOX1 or ACOX3

17. Enoyl Coenzyme A Hydratase, EC 4.2.1.17
   (2E)-eicosenoyl-CoA + H2O -> 3-hydroxyeicosanoyl-CoA  (peroxisome)
   Genes: ECI2 and HADHA and ECI1 and EHHADH

18. 3-Hydroxyacyl Coenzyme A Dehydrogenase, EC 1.1.1.35, 1.1.1.211
   3-hydroxyeicosanoyl-CoA + NAD+ -> 3-oxoeicosanoyl-CoA + H+ + NADH  (peroxisome)
   Genes: ACAA1 and HSD17B4 and EHHADH

19. Acetyl Coenzyme A C-Acyltransferase, EC 2.3.1.16
   3-oxoeicosanoyl-CoA + CoA -> acetyl-CoA + stearoyl-CoA  (peroxisome)
   Genes: (ENSPCIG00000032867 or ENSPCIG00000033330) and ACAA1

20. HMR_3074, EC 1.3.3.6
   O2 + stearoyl-CoA -> (2E)-octadecenoyl-CoA + H2O2  (peroxisome)
   Genes: ACOX1 or ACOX3

21. Enoyl Coenzyme A Hydratase, EC 4.2.1.17
   (2E)-octadecenoyl-CoA + H2O -> 3-hydroxyoctadecanoyl-CoA  (peroxisome)
   Genes: ECI2 and HADHA and ECI1 and EHHADH

22. 3-Hydroxyacyl Coenzyme A Dehydrogenase, EC 1.1.1.35, 1.1.1.211
   3-hydroxyoctadecanoyl-CoA + NAD+ -> 3-oxooctadecanoyl-CoA + H+ + NADH  (peroxisome)
   Genes: ACAA1 and HSD17B4 and EHHADH

23. HMR_3077, EC 2.3.1.16
   3-oxooctadecanoyl-CoA + CoA -> acetyl-CoA + palmitoyl-CoA  (peroxisome)
   Genes: (ENSPCIG00000032867 or ENSPCIG00000033330) and ACAA1

24. HMR_3078, EC 1.3.3.6
   O2 + palmitoyl-CoA -> (2E)-hexadecenoyl-CoA + H2O2  (peroxisome)
   Genes: ACOX1 or ACOX3
   Evidence: PMID 17603022, 6240978, 7876265

25. HMR_3079, EC 4.2.1.17
   (2E)-hexadecenoyl-CoA + H2O -> (S)-3-hydroxyhexadecanoyl-CoA  (peroxisome)
   Genes: ECI2 and HADHA and ECI1 and EHHADH
   Evidence: PMID 8012501, 8188243

26. HMR_3080, EC 1.1.1.35, 1.1.1.211
   (S)-3-hydroxyhexadecanoyl-CoA + NAD+ -> 3-oxopalmitoyl-CoA + H+ + NADH  (peroxisome)
   Genes: ACAA1 and HSD17B4 and EHHADH
   Evidence: PMID 10231530, 10329704, 1550553, 1651711, 7150615, 8188243, 8687463, 9553139

27. HMR_3081, EC 2.3.1.16
   3-oxopalmitoyl-CoA + CoA -> acetyl-CoA + myristoyl-CoA  (peroxisome)
   Genes: (ENSPCIG00000032867 or ENSPCIG00000033330) and ACAA1
   Evidence: PMID 10706581, 1121274, 1679347, 3194209, 6378901, 8241273

28. HMR_3082, EC 1.3.3.6
   myristoyl-CoA + O2 -> (2E)-tetradecenoyl-CoA + H2O2  (peroxisome)
   Genes: ACOX1 or ACOX3
   Evidence: PMID 17603022, 6240978, 7876265

29. HMR_3083, EC 4.2.1.17
   (2E)-tetradecenoyl-CoA + H2O -> (S)-3-hydroxytetradecanoyl-CoA  (peroxisome)
   Genes: ECI2 and HADHA and ECI1 and EHHADH
   Evidence: PMID 8012501, 8188243

30. HMR_3084, EC 1.1.1.35, 1.1.1.211
   (S)-3-hydroxytetradecanoyl-CoA + NAD+ -> 3-oxotetradecanoyl-CoA + H+ + NADH  (peroxisome)
   Genes: ACAA1 and HSD17B4 and EHHADH
   Evidence: PMID 10231530, 10329704, 1550553, 1651711, 7150615, 8188243, 8687463, 9553139

31. HMR_3085, EC 2.3.1.16
   3-oxotetradecanoyl-CoA + CoA -> acetyl-CoA + lauroyl-CoA  (peroxisome)
   Genes: (ENSPCIG00000032867 or ENSPCIG00000033330) and ACAA1
   Evidence: PMID 1121274, 1679347, 3194209, 6378901, 8241273

32. HMR_3086, EC 1.3.3.6
   lauroyl-CoA + O2 -> (2E)-dodecenoyl-CoA + H2O2  (peroxisome)
   Genes: ACOX1 or ACOX3
   Evidence: PMID 17603022, 6240978, 7876265

33. HMR_3087, EC 4.2.1.17
   (2E)-dodecenoyl-CoA + H2O -> (S)-3-hydroxydodecanoyl-CoA  (peroxisome)
   Genes: ECI2 and HADHA and ECI1 and EHHADH
   Evidence: PMID 8012501, 8188243

34. HMR_3088, EC 1.1.1.35, 1.1.1.211
   (S)-3-hydroxydodecanoyl-CoA + NAD+ -> 3-oxododecanoyl-CoA + H+ + NADH  (peroxisome)
   Genes: ACAA1 and HSD17B4 and EHHADH
   Evidence: PMID 10231530, 10329704, 1550553, 1651711, 7150615, 8188243, 8687463, 9553139

35. HMR_3089, EC 2.3.1.16
   3-oxododecanoyl-CoA + CoA -> acetyl-CoA + decanoyl-CoA  (peroxisome)
   Genes: (ENSPCIG00000032867 or ENSPCIG00000033330) and ACAA1
   Evidence: PMID 1121274, 1679347, 3194209, 6378901, 8241273

36. HMR_3090, EC 1.3.3.6
   decanoyl-CoA + O2 -> (2E)-decenoyl-CoA + H2O2  (peroxisome)
   Genes: ACOX1 or ACOX3
   Evidence: PMID 17603022, 6240978, 7876265

37. HMR_3091, EC 4.2.1.17
   (2E)-decenoyl-CoA + H2O -> (S)-hydroxydecanoyl-CoA  (peroxisome)
   Genes: ECI2 and HADHA and ECI1 and EHHADH
   Evidence: PMID 8012501, 8188243

38. HMR_3092, EC 1.1.1.35, 1.1.1.211
   (S)-hydroxydecanoyl-CoA + NAD+ -> 3-oxodecanoyl-CoA + H+ + NADH  (peroxisome)
   Genes: ACAA1 and HSD17B4 and EHHADH
   Evidence: PMID 10231530, 10329704, 1550553, 1651711, 7150615, 8188243, 8687463, 9553139

39. HMR_3093, EC 2.3.1.16
   3-oxodecanoyl-CoA + CoA -> acetyl-CoA + octanoyl-CoA  (peroxisome)
   Genes: (ENSPCIG00000032867 or ENSPCIG00000033330) and ACAA1
   Evidence: PMID 1121274, 1679347, 3194209, 6378901, 8241273

40. Acyl Coenzyme A Oxidase, EC 1.3.3.6
   O2 + octanoyl-CoA -> (2E)-octenoyl-CoA + H2O2  (peroxisome)
   Genes: ACOX1 or ACOX3
   Evidence: PMID 13295225, 3597357

41. Enoyl Coenzyme A Hydratase, EC 4.2.1.17
   (2E)-octenoyl-CoA + H2O -> (S)-hydroxyoctanoyl-CoA  (peroxisome)
   Genes: ECI2 and HADHA and ECI1 and EHHADH
   Evidence: PMID 8012501, 8188243, 13295248

42. 3-Hydroxyacyl Coenzyme A Dehydrogenase, EC 1.1.1.35, 1.1.1.211
   (S)-hydroxyoctanoyl-CoA + NAD+ -> 3-oxooctanoyl-CoA + H+ + NADH  (peroxisome)
   Genes: ACAA1 and HSD17B4 and EHHADH
   Evidence: PMID 10231530, 10329704, 1550553, 1651711, 7150615, 8188243, 8687463, 9553139

43. Acetyl Coenzyme A C-Acyltransferase, EC 2.3.1.16
   3-oxooctanoyl-CoA + CoA -> acetyl-CoA + hexanoyl-CoA  (peroxisome)
   Genes: (ENSPCIG00000032867 or ENSPCIG00000033330) and ACAA1
   Evidence: PMID 1121274, 1679347, 3194209, 6378901, 8241273, 1550553

44. Acyl Coenzyme A Oxidase, EC 1.3.3.6
   hexanoyl-CoA + O2 -> (2E)-hexenoyl-CoA + H2O2  (peroxisome)
   Genes: ACOX1 or ACOX3
   Evidence: PMID 13295225, 3597357

45. Enoyl Coenzyme A Hydratase, EC 4.2.1.17
   (2E)-hexenoyl-CoA + H2O -> (S)-hydroxyhexanoyl-CoA  (peroxisome)
   Genes: ECI2 and HADHA and ECI1 and EHHADH
   Evidence: PMID 8012501, 8188243

46. 3-Hydroxyacyl Coenzyme A Dehydrogenase, EC 1.1.1.35, 1.1.1.211
   (S)-hydroxyhexanoyl-CoA + NAD+ -> 3-oxohexanoyl-CoA + H+ + NADH  (peroxisome)
   Genes: ACAA1 and HSD17B4 and EHHADH
   Evidence: PMID 10231530, 10329704, 1550553, 1651711, 7150615, 8188243, 8687463, 9553139

47. Acetyl Coenzyme A C-Acyltransferase, EC 2.3.1.16
   3-oxohexanoyl-CoA + CoA -> acetyl-CoA + butyryl-CoA  (peroxisome)
   Genes: (ENSPCIG00000032867 or ENSPCIG00000033330) and ACAA1
   Evidence: PMID 10806397, 1121274, 1679347, 1735445, 1979337, 2048733, 3194209, 6378901, 8241273, 1550553

48. Acyl Coenzyme A Oxidase, EC 1.3.3.6
   butyryl-CoA + O2 -> crotonyl-CoA + H2O2  (peroxisome)
   Genes: ACOX1 or ACOX3
   Evidence: PMID 13295225, 3597357

49. HMR_3103, EC 4.2.1.17
   crotonyl-CoA + H2O -> (S)-3-hydroxybutyryl-CoA  (peroxisome)
   Genes: ECI2 and HADHA and ECI1 and EHHADH
   Evidence: PMID 1735445, 8012501, 8188243, 13295248

50. HMR_3104, EC 1.1.1.35, 1.1.1.211
   (S)-3-hydroxybutyryl-CoA + NAD+ -> acetoacetyl-CoA + H+ + NADH  (peroxisome)
   Genes: ACAA1 and HSD17B4 and EHHADH
   Evidence: PMID 10231530, 10329704, 1651711, 1735445, 6773478, 7150615, 8188243, 8687463, 9553139

Genes: ACOX1, ACOX3, ECI2, HADHA, ECI1, EHHADH, ACAA1, HSD17B4, ENSPCIG00000032867, ENSPCIG00000033330

Subsystem: Beta oxidation of even-chain fatty acids (peroxisomal)